Iron-sulfur cluster biosynthesis in Anaplasma ovis str. Haibei

Class: Cofactor biosynthesis. Proteins placed by automatic annotation (unreviewed entries).

Member: cysteine desulfurase (EC 2.8.1.7). Genes: iscS (AOV_02335, A0A2Z2L853)
  (sulfur carrier)-H + L-cysteine = (sulfur carrier)-SH + L-alanine [RHEA:43892]
